NAD(+) biosynthesis in Enterovirga rhinocerotis

Class: Cofactor biosynthesis. Proteins placed by automatic annotation (unreviewed entries).

Sub-pathway: iminoaspartate from L-aspartate (dehydrogenase route)
Step 1 of 1: aspartate dehydrogenase (EC 1.4.1.21). Genes: nadX (EV668_1817, A0A4V3DYZ1)
  L-aspartate + NADP(+) + H2O = oxaloacetate + NH4(+) + NADPH + H(+) [RHEA:11784]
  L-aspartate + NAD(+) + H2O = oxaloacetate + NH4(+) + NADH + H(+) [RHEA:11788]

Sub-pathway: nicotinate D-ribonucleotide from nicotinate
Step 1 of 1: nicotinate phosphoribosyltransferase (EC 6.3.4.21). Genes: pncB (EV668_0433, A0A4R7C458)
  5-phospho-alpha-D-ribose 1-diphosphate + nicotinate + ATP + H2O = nicotinate beta-D-ribonucleotide + ADP + phosphate + diphosphate [RHEA:36163]

Sub-pathway: deamido-NAD(+) from nicotinate D-ribonucleotide
Step 1 of 1: nicotinate-nucleotide adenylyltransferase (EC 2.7.7.18). Genes: nadD (EV668_1284, A0A4R7C621)
  nicotinate beta-D-ribonucleotide + ATP + H(+) = deamido-NAD(+) + diphosphate [RHEA:22860]

Sub-pathway: NAD(+) from deamido-NAD(+) (L-Gln route)
Step 1 of 1: NAD(+) synthase (glutamine-hydrolyzing) (EC 6.3.5.1). Genes: nadE (EV668_2720, A0A4R7BVM2)
  deamido-NAD(+) + L-glutamine + ATP + H2O = L-glutamate + AMP + diphosphate + NAD(+) + H(+) [RHEA:24384]
